Thiamine diphosphate biosynthesis in Xylanimonas allomyrinae

Class: Cofactor biosynthesis. Proteins placed by automatic annotation (unreviewed entries).

Sub-pathway: 4-methyl-5-(2-phosphoethyl)-thiazole from 5-(2-hydroxyethyl)-4-methylthiazole
Step 1 of 1: hydroxyethylthiazole kinase (EC 2.7.1.50). Genes: thiM (ET495_02140, A0A4P6EI73)
  5-(2-hydroxyethyl)-4-methylthiazole + ATP = 4-methyl-5-(2-phosphooxyethyl)-thiazole + ADP + H(+) [RHEA:24212]

Sub-pathway: thiamine phosphate from 4-amino-2-methyl-5-diphosphomethylpyrimidine and 4-methyl-5-(2-phosphoethyl)-thiazole
Step 1 of 1: thiamine phosphate synthase (EC 2.5.1.3). Genes: thiE (ET495_02135, A0A4P6ELX5)
  2-(2-carboxy-4-methylthiazol-5-yl)ethyl phosphate + 4-amino-2-methyl-5-(diphosphooxymethyl)pyrimidine + 2 H(+) = thiamine phosphate + CO2 + diphosphate [RHEA:47848]
  4-methyl-5-(2-phosphooxyethyl)-thiazole + 4-amino-2-methyl-5-(diphosphooxymethyl)pyrimidine + H(+) = thiamine phosphate + diphosphate [RHEA:22328]
  2-[(2R,5Z)-2-carboxy-4-methylthiazol-5(2H)-ylidene]ethyl phosphate + 4-amino-2-methyl-5-(diphosphooxymethyl)pyrimidine + 2 H(+) = thiamine phosphate + CO2 + diphosphate [RHEA:47844]

Sub-pathway: thiamine diphosphate from thiamine phosphate
Step 1 of 1: thiamine-phosphate kinase (EC 2.7.4.16). Genes: thiL (ET495_01065, A0A4P6EKD7)
  thiamine phosphate + ATP = thiamine diphosphate + ADP [RHEA:15913]
